Organism: Halostagnicola larsenii XH-48, genome GCF_000517625.1 (Euryarchaeota); 2 of 46 orthologous groups of one pathway present.

- Cas4, CRISPR/Cas system-associated exonuclease Cas4, RecB family (COG1468): HALLA_RS13965 (WP_049953925.1, 224 aa), HALLA_RS19825 (WP_084568888.1, 366 aa)
- Csa3, CRISPR-associated protein Csa3, CARF domain (COG3415): HALLA_RS21475 (WP_242406252.1, 77 aa)
Not found in this genome: Cas3 (COG1203), Csm5 (COG1332), Cmr4 (COG1336), Csm3 (COG1337), Cas2 (COG1343), Cas10 (COG1353), Cmr1 (COG1367), Csm2 (COG1421), Csx1 (COG1517), Cas1 (COG1518), Csm4 (COG1567), Cas6 (COG1583), Cmr6 (COG1604), Cas5 (COG1688), Cmr3 (COG1769), Cas7 (COG1857), Cas3 (COG2254), Cmr5 (COG3337), Cas9 (COG3513), Cas7 (COG3649), Csm6 (COG4006), Cas4 (COG4343), Cas6a (COG5551), Cas10d (COG5930), Cas12a (COG5931), Cas3f (COG5932), Cas5f (COG5933), Cas6e (COG5934), Cas6f (COG5935), Cas7f (COG5936), Cas8a4 (COG5937), Cas8b1 (COG5938), Cas8b2 (COG5939), Cas8b3 (COG5940), Cas8c (COG5941), Cas8e (COG5942), Cas8f (COG5943), Cas8g1 (COG5944), Csb1gr7 (COG5945), Csb5gr5 (COG5946), Csc1gr5 (COG5947), Csc2gr7 (COG5948), Cse2gr11 (COG5949), Csx10gr5 (COG5950)

Pathway or system: CRISPR-Cas system.
